CTP biosynthesis via de novo pathway in Psilocybe cf. subviscida

Class: Pyrimidine metabolism. Proteins placed by automatic annotation (unreviewed entries).

Sub-pathway: CTP from UDP
Step 2 of 2: CTP synthase (glutamine hydrolyzing) (EC 6.3.4.2). Genes: D9619_010964 (A0A8H5B8Z5)
  UTP + L-glutamine + ATP + H2O = CTP + L-glutamate + ADP + phosphate + 2 H(+) [RHEA:26426]
